Pathway: Thiamine metabolism - Paenibacillus elgii
KEGG pathway pelg00730
Organism: Paenibacillus elgii (Prokaryotes > Bacteria > Bacilli > Paenibacillus)
Genes are placed on KEGG's reference pathway by orthology. The organism may not use every step.
Only part of this genome's gene assignments is listed here.
Class: Metabolism > Metabolism of cofactors and vitamins

[Thiamine salvage pathway, HMP/HET => TMP (module M00899, complete in this genome)]
(1) 5-(2-Hydroxyethyl)-4-methylthiazole => 4-Methyl-5-(2-phosphooxyethyl)thiazole. ATP + 5-(2-Hydroxyethyl)-4-methylthiazole <=> ADP + 4-Methyl-5-(2-phosphooxyethyl)thiazole (R04448, EC 2.7.1.50). Catalysed by hydroxyethylthiazole kinase: thiM (ACJ7K1_31440).
(2) New starting compound: 4-Amino-5-hydroxymethyl-2-methylpyrimidine => 4-Amino-2-methyl-5-(phosphooxymethyl)pyrimidine. ATP + 4-Amino-5-hydroxymethyl-2-methylpyrimidine <=> ADP + 4-Amino-2-methyl-5-(phosphooxymethyl)pyrimidine (R03471, EC 2.7.1.49). Catalysed by hydroxymethylpyrimidine/phosphomethylpyrimidine kinase: thiD (ACJ7K1_09215), thiD (ACJ7K1_31445).
(3) 4-Amino-2-methyl-5-(phosphooxymethyl)pyrimidine => 4-Amino-5-hydroxymethyl-2-methylpyrimidine diphosphate. ATP + 4-Amino-2-methyl-5-(phosphooxymethyl)pyrimidine <=> ADP + 4-Amino-5-hydroxymethyl-2-methylpyrimidine diphosphate (R04509, EC 2.7.4.7). Catalysed by hydroxymethylpyrimidine/phosphomethylpyrimidine kinase: thiD.
(4) 4-Amino-5-hydroxymethyl-2-methylpyrimidine diphosphate + 4-Methyl-5-(2-phosphooxyethyl)thiazole => Thiamin monophosphate. 4-Amino-5-hydroxymethyl-2-methylpyrimidine diphosphate + 4-Methyl-5-(2-phosphooxyethyl)thiazole <=> Diphosphate + Thiamin monophosphate (R03223, EC 2.5.1.3). Catalysed by thiamine-phosphate pyrophosphorylase: thiE (ACJ7K1_19595).

[Thiamine biosynthesis, prokaryotes, AIR (+ DXP/glycine) => TMP/TPP (module M00895, partly present)]
(1) Sulfur-carrier protein => Adenylyl-[sulfur-carrier protein]. Reaction R07459.
(2) Adenylyl-[sulfur-carrier protein] => Thiocarboxy-[sulfur-carrier protein]. [Enzyme]-S-sulfanylcysteine + Adenylyl-[sulfur-carrier protein] + Reduced acceptor <=> AMP + Thiocarboxy-[sulfur-carrier protein] + [Enzyme]-cysteine + Acceptor (R07461, EC 2.8.1.4). Catalysed by tRNA uracil 4-sulfurtransferase: thiI (ACJ7K1_20545).
(3) New starting compound: Glycine => Iminoglycine. Glycine + Oxygen <=> Iminoglycine + Hydrogen peroxide (R07463, EC 1.4.3.19). Catalysed by glycine oxidase: thiO (ACJ7K1_09205).
(4) 1-Deoxy-D-xylulose 5-phosphate + Iminoglycine + Thiocarboxy-[sulfur-carrier protein] => 2-[(2R,5Z)-2-Carboxy-4-methylthiazol-5(2H)-ylidene]ethyl phosphate. Reaction R10247.
(5) 2-[(2R,5Z)-2-Carboxy-4-methylthiazol-5(2H)-ylidene]ethyl phosphate => 2-(2-Carboxy-4-methylthiazol-5-yl)ethyl phosphate. Reaction R09977.
(6) New starting compound: Aminoimidazole ribotide => 4-Amino-2-methyl-5-(phosphooxymethyl)pyrimidine. Aminoimidazole ribotide + S-Adenosyl-L-methionine <=> 4-Amino-2-methyl-5-(phosphooxymethyl)pyrimidine + 5'-Deoxyadenosine + L-Methionine + Formate + CO (R03472, EC 4.1.99.17). Catalysed by phosphomethylpyrimidine synthase: thiC (ACJ7K1_17895).
(7) 4-Amino-2-methyl-5-(phosphooxymethyl)pyrimidine => 4-Amino-5-hydroxymethyl-2-methylpyrimidine diphosphate. Reaction R04509 (thiD), as in step 3 of module M00899.
(8) 4-Amino-5-hydroxymethyl-2-methylpyrimidine diphosphate + 2-(2-Carboxy-4-methylthiazol-5-yl)ethyl phosphate => Thiamin monophosphate. 4-Amino-5-hydroxymethyl-2-methylpyrimidine diphosphate + 2-(2-Carboxy-4-methylthiazol-5-yl)ethyl phosphate <=> Thiamin monophosphate + Diphosphate + CO2 (R10712, EC 2.5.1.3). Catalysed by thiamine-phosphate pyrophosphorylase: thiE.
(9) Thiamin monophosphate => Thiamin diphosphate. ATP + Thiamin monophosphate <=> ADP + Thiamin diphosphate (R00617, EC 2.7.4.16). Catalysed by thiamine-monophosphate kinase: thiL (ACJ7K1_01755).

[Further reactions]
- Thiamin monophosphate => Thiamine. Thiamin monophosphate + H2O <=> Thiamine + Orthophosphate (R02135, EC 3.1.3.1, 3.1.3.100). Catalysed by alkaline phosphatase: ACJ7K1_00640; ribosome biogenesis GTPase / thiamine phosphate phosphatase: rsgA (ACJ7K1_19310), rsgA (ACJ7K1_31135).
- Thiamine => Thiamin diphosphate. ATP + Thiamine <=> AMP + Thiamin diphosphate (R00619, EC 2.7.6.2). Catalysed by thiamine pyrophosphokinase: ACJ7K1_29420.
- Thiamin diphosphate => Thiamin monophosphate. Thiamin diphosphate + H2O <=> Thiamin monophosphate + Orthophosphate (R00615, EC 3.6.1.-). Catalysed by ribosome biogenesis GTPase / thiamine phosphate phosphatase: rsgA.
- Thiamin diphosphate => Thiamin triphosphate. Thiamin diphosphate + ADP <=> Thiamin triphosphate + AMP (R11319, EC 2.7.4.3). Catalysed by adenylate kinase: ACJ7K1_07155.
- D-Glyceraldehyde 3-phosphate + Pyruvate => 1-Deoxy-D-xylulose 5-phosphate. Pyruvate + D-Glyceraldehyde 3-phosphate <=> 1-Deoxy-D-xylulose 5-phosphate + CO2 (R05636, EC 2.2.1.7). Catalysed by 1-deoxy-D-xylulose-5-phosphate synthase: dxs (ACJ7K1_11955).

[Modules complete in this genome]
- Thiamine salvage pathway, HMP/HET => TMP (M00899)
